Thiamine metabolism - Rickettsia typhi B9991CWPP
KEGG pathway rtb00730
Organism: Rickettsia typhi B9991CWPP (Prokaryotes > Bacteria > Alphaproteobacteria > Rickettsia)
Projected from a reference pathway through KEGG orthologs, so not all of it need apply to this organism.
Class: Metabolism > Metabolism of cofactors and vitamins

Reactions
Thiamin diphosphate => Thiamin triphosphate. Thiamin diphosphate + ADP <=> Thiamin triphosphate + AMP (R11319, EC 2.7.4.3). Catalysed by adenylate kinase: adk (RTB9991CWPP_03040).
[Enzyme]-cysteine + L-Cysteine => [Enzyme]-S-sulfanylcysteine. [Enzyme]-cysteine + L-Cysteine <=> [Enzyme]-S-sulfanylcysteine + L-Alanine (R07460, EC 2.8.1.7). Catalysed by cysteine desulfurase: RTB9991CWPP_02320, RTB9991CWPP_02325.
